# Phytohormone action > signalling peptides > NCRP (non-cysteine-rich-peptide) category > CLE-TDIF-peptide activity > TDIF-precursor polypeptide

Organism: Tripterygium wilfordii
Source: MapMan bin assignment (PLAZA 5.0)

Genes assigned to this bin (2):
- TWI36G1499
- TWI38G1398

Identifier: 11.10.1.9.1
Parent bin: Phytohormone action > signalling peptides > NCRP (non-cysteine-rich-peptide) category > CLE-TDIF-peptide activity
